Glycolysis / Gluconeogenesis - Thermosipho sp. 1070
KEGG pathway ther00010
Organism: Thermosipho sp. 1070 (Prokaryotes > Bacteria > Thermotogota > Thermosipho)
Projected from a reference pathway through KEGG orthologs, so not all of it need apply to this organism.
Class: Metabolism > Carbohydrate metabolism

Glycolysis is the process of converting glucose into pyruvate and generating small amounts of ATP (energy) and NADH (reducing power). It is a central pathway that produces important precursor metabolites: six-carbon compounds of glucose-6P and fructose-6P and three-carbon compounds of glycerone-P, glyceraldehyde-3P, glycerate-3P, phosphoenolpyruvate, and pyruvate. Acetyl-CoA, another important precursor metabolite, is produced by oxidative decarboxylation of pyruvate. When the enzyme genes of this pathway are examined in completely sequenced genomes, the reaction steps of three-carbon compounds from glycerone-P to pyruvate form a conserved core module, which is found in almost all organisms and which sometimes contains operon structures in bacterial genomes. Gluconeogenesis is a synthesis pathway of glucose from noncarbohydrate precursors. It is essentially a reversal of glycolysis with minor variations of alternative paths.

Glycolysis (Embden-Meyerhof pathway), glucose => pyruvate (module M00001, complete in this genome)
1. alpha-D-Glucose => alpha-D-Glucose 6-phosphate. ATP + alpha-D-Glucose <=> ADP + alpha-D-Glucose 6-phosphate (R01786, EC 2.7.1.2). Catalysed by glucokinase: Y592_06605.
2. alpha-D-Glucose 6-phosphate <=> D-Fructose 6-phosphate (R13199, EC 5.3.1.9). Catalysed by glucose-6-phosphate isomerase: Y592_00775.
3. D-Fructose 6-phosphate => D-Fructose 1,6-bisphosphate. ATP + D-Fructose 6-phosphate <=> ADP + D-Fructose 1,6-bisphosphate (R00756, EC 2.7.1.11). Catalysed by 6-phosphofructokinase 1: Y592_08785; 6-phosphofructokinase 2: Y592_00730; ATP-dependent phosphofructokinase / diphosphate-dependent phosphofructokinase: Y592_01055, Y592_05095.
4. D-Fructose 1,6-bisphosphate <=> Glycerone phosphate + D-Glyceraldehyde 3-phosphate (R01068, EC 4.1.2.13). Catalysed by fructose-bisphosphate aldolase, class II: Y592_07205.
5. Glycerone phosphate <=> D-Glyceraldehyde 3-phosphate. D-Glyceraldehyde 3-phosphate <=> Glycerone phosphate (R01015, EC 5.3.1.1). Catalysed by triosephosphate isomerase (TIM): Y592_07170.
6. D-Glyceraldehyde 3-phosphate <=> 3-Phospho-D-glyceroyl phosphate. D-Glyceraldehyde 3-phosphate + Orthophosphate + NAD+ <=> 3-Phospho-D-glyceroyl phosphate + NADH + H+ (R01061, EC 1.2.1.12). Catalysed by glyceraldehyde 3-phosphate dehydrogenase (phosphorylating): gapA (Y592_07175).
7. 3-Phospho-D-glyceroyl phosphate <=> 3-Phospho-D-glycerate. ATP + 3-Phospho-D-glycerate <=> ADP + 3-Phospho-D-glyceroyl phosphate (R01512, EC 2.7.2.3). Catalysed by phosphoglycerate kinase: Y592_07170.
8. 3-Phospho-D-glycerate <=> 2-Phospho-D-glycerate. 2-Phospho-D-glycerate <=> 3-Phospho-D-glycerate (R01518, EC 5.4.2.12). Catalysed by 2,3-bisphosphoglycerate-independent phosphoglycerate mutase: Y592_07880.
9. 2-Phospho-D-glycerate <=> Phosphoenolpyruvate. 2-Phospho-D-glycerate <=> Phosphoenolpyruvate + H2O (R00658, EC 4.2.1.11). Catalysed by enolase 1/2/3: eno (Y592_02010).
10. Phosphoenolpyruvate => Pyruvate. ATP + Pyruvate <=> ADP + Phosphoenolpyruvate (R00200, EC 2.7.1.40). Catalysed by pyruvate kinase: Y592_05540.

Gluconeogenesis, oxaloacetate => fructose-6P (module M00003, complete in this genome)
1. Oxaloacetate => Phosphoenolpyruvate. ATP + Oxaloacetate <=> ADP + Phosphoenolpyruvate + CO2 (R00341, EC 4.1.1.49). Catalysed by phosphoenolpyruvate carboxykinase (ATP): Y592_07090.
2. Phosphoenolpyruvate <=> 2-Phospho-D-glycerate. Reaction R00658 (eno), as in step 9 of module M00001.
3. 2-Phospho-D-glycerate <=> 3-Phospho-D-glycerate. Reaction R01518 (Y592_07880), as in step 8 of module M00001.
4. 3-Phospho-D-glycerate <=> 3-Phospho-D-glyceroyl phosphate. Reaction R01512 (Y592_07170), as in step 7 of module M00001.
5. 3-Phospho-D-glyceroyl phosphate <=> D-Glyceraldehyde 3-phosphate. Reaction R01061 (gapA), as in step 6 of module M00001.
6. D-Glyceraldehyde 3-phosphate <=> Glycerone phosphate. Reaction R01015 (Y592_07170), as in step 5 of module M00001.
7. Glycerone phosphate + D-Glyceraldehyde 3-phosphate <=> D-Fructose 1,6-bisphosphate. Reaction R01068 (Y592_07205), as in step 4 of module M00001.
8. D-Fructose 1,6-bisphosphate => D-Fructose 6-phosphate. D-Fructose 1,6-bisphosphate + H2O <=> D-Fructose 6-phosphate + Orthophosphate (R00762, EC 3.1.3.11). Catalysed by fructose-1,6-bisphosphatase II: glpX (Y592_05170).

Further reactions
* Pyruvate <=> Acetyl-CoA. 2 Reduced ferredoxin + Acetyl-CoA + CO2 + 2 H+ <=> 2 Oxidized ferredoxin + Pyruvate + CoA (R01196, EC 1.2.7.1, 1.2.7.11). Catalysed by pyruvate ferredoxin oxidoreductase alpha subunit: porA (Y592_02820); pyruvate ferredoxin oxidoreductase beta subunit: Y592_02825; pyruvate ferredoxin oxidoreductase delta subunit: Y592_02815; pyruvate ferredoxin oxidoreductase gamma subunit: Y592_02810; 2-oxoglutarate/2-oxoacid ferredoxin oxidoreductase subunit alpha: Y592_01025, Y592_01695; 2-oxoglutarate/2-oxoacid ferredoxin oxidoreductase subunit beta: Y592_00280, Y592_01690.
* Enzyme N6-(dihydrolipoyl)lysine <=> Enzyme N6-(lipoyl)lysine. Enzyme N6-(dihydrolipoyl)lysine + NAD+ <=> Enzyme N6-(lipoyl)lysine + NADH + H+ (R07618, EC 1.8.1.4). Catalysed by dihydrolipoyl dehydrogenase: Y592_04380.
* beta-D-Glucose => beta-D-Glucose 6-phosphate. ATP + beta-D-Glucose <=> ADP + beta-D-Glucose 6-phosphate (R01600, EC 2.7.1.2). Catalysed by glucokinase: Y592_06605.
* alpha-D-Glucose 6-phosphate <=> beta-D-Glucose 6-phosphate (R02739, EC 5.3.1.9). Catalysed by glucose-6-phosphate isomerase: Y592_00775.
* alpha-D-Glucose 6-phosphate <=> beta-D-Fructose 6-phosphate (R02740, EC 5.3.1.9). Catalysed by glucose-6-phosphate isomerase: Y592_00775.
* D-Fructose 6-phosphate <=> D-Fructose 1,6-bisphosphate. Diphosphate + D-Fructose 6-phosphate <=> Orthophosphate + D-Fructose 1,6-bisphosphate (R00764, EC 2.7.1.90). Catalysed by ATP-dependent phosphofructokinase / diphosphate-dependent phosphofructokinase: Y592_01055, Y592_05095.
* Pyruvate <=> Phosphoenolpyruvate. ATP + Pyruvate + Orthophosphate <=> AMP + Phosphoenolpyruvate + Diphosphate (R00206, EC 2.7.9.1). Catalysed by pyruvate, orthophosphate dikinase: Y592_01950.
* D-Glucose 1-phosphate <=> alpha-D-Glucose 6-phosphate (R00959, EC 5.4.2.2). Catalysed by phosphoglucomutase: Y592_04710.

Compounds on the reference map, across all species
Pyruvate; Acetyl-CoA; D-Glucose; Acetate; Oxaloacetate; Thiamin diphosphate; Phosphoenolpyruvate; Acetaldehyde; D-Fructose 6-phosphate; D-Glucose 1-phosphate; Glycerone phosphate; D-Glyceraldehyde 3-phosphate; (S)-Lactate; 3-Phospho-D-glycerate; beta-D-Glucose; 3-Phospho-D-glyceroyl phosphate; alpha-D-Glucose; D-Fructose 1,6-bisphosphate; Ethanol; 2-Phospho-D-glycerate; alpha-D-Glucose 6-phosphate; 2,3-Bisphospho-D-glycerate; beta-D-Glucose 6-phosphate; Salicin; 2-(alpha-Hydroxyethyl)thiamine diphosphate; Arbutin; Arbutin 6-phosphate; Salicin 6-phosphate; Enzyme N6-(lipoyl)lysine; Enzyme N6-(dihydrolipoyl)lysine; [Dihydrolipoyllysine-residue acetyltransferase] S-acetyldihydrolipoyllysine

Modules complete in this genome
* Glycolysis, core module involving three-carbon compounds (M00002)
* Gluconeogenesis, oxaloacetate => fructose-6P (M00003)
* Glycolysis (Embden-Meyerhof pathway), glucose => pyruvate (M00001)
* Pyruvate oxidation, pyruvate => acetyl-CoA (M00307)

Related pathways
* Citrate cycle (TCA cycle); Pentose phosphate pathway; Starch and sucrose metabolism; Pyruvate metabolism; Propanoate metabolism; Carbon fixation by Calvin cycle
